Organism: Homo sapiens

Components:
1. MXI1 (Max-interacting protein 1, UniProt P50539)
2. MNT (Max-binding protein MNT, UniProt Q99583)
3. MXD3 (Max dimerization protein 3, UniProt Q9BW11)

hu.MAP: huMAP3_09645.1
Evidence: machine learning method evidence used in automatic assertion (ECO:0008004)

Complex: Predicted complex MNT-MXD3-MXI1
Complex Portal accession: CPX-21001